One subsystem of AGORA2 Mobiluncus holmesii ATCC 35242, a genome-scale metabolic model of Mobiluncus holmesii ATCC 35242, version 2.01: 18 reactions and 10 genes.
Reactions are grouped by the subsystem they have in other AGORA2 strains.

1. dihydropteroate synthase, EC 2.5.1.15
   2-Amino-4-hydroxy-6-hydroxymethyl-7,8-dihydropteridine + 4-Aminobenzoate → Dihydropteroate + H2O  (cytoplasm)
   Genes: HMPREF0576_RS00550
   MetaNetX MNXR1587

2. dihydrofolate synthase, EC 6.3.2.12
   ATP + Dihydropteroate + L-glutamate → ADP + 7,8-Dihydrofolate + H+ + phosphate  (cytoplasm)
   Genes: HMPREF0576_RS01430 and HMPREF0576_RS01430
   MetaNetX MNXR32670

3. dihydrofolate reductase, EC 1.5.1.3
   7,8-Dihydrofolate + NADP+ ⇌ Folate + NADPH  (cytoplasm)
   Genes: HMPREF0576_RS02105
   MetaNetX MNXR2269

4. Dihydrofolate Reductase, EC 1.5.1.3
   7,8-Dihydrofolate + H+ + NADPH ⇌ NADP+ + 5,6,7,8-Tetrahydrofolate  (cytoplasm)
   Genes: HMPREF0576_RS02105
   Rhea 15012; KEGG R00939; MetaNetX MNXR97401

5. TetrahydrofolateL-glutamate gamma-ligase (ADP-forming), EC 6.3.2.17
   ATP + L-glutamate + 5,6,7,8-Tetrahydrofolate → ADP + H+ + phosphate + Tetrahydrofolyl-[Glu](2)  (cytoplasm)
   Genes: HMPREF0576_RS01430 and HMPREF0576_RS01430
   MetaNetX MNXR82872

6. aminomethyltransferase
   5-formyltetrahydrofolate(2-) + H+ ⇌ H2O + 5,10-Methenyltetrahydrofolate  (cytoplasm)
   Genes: HMPREF0576_RS01485
   MetaNetX MNXR2272

7. Methenyltetrahydrofolate Cyclohydrolase, EC 3.5.4.9
   H2O + 5,10-Methenyltetrahydrofolate ⇌ 10-Formyltetrahydrofolate + H+  (cytoplasm)
   Genes: HMPREF0576_RS01490 and HMPREF0576_RS01490
   Rhea 23703; KEGG R01655; MetaNetX MNXR101748

8. Folylpolyglutamate Synthetase (10Fthf), EC 6.3.2.17
   10-Formyltetrahydrofolate + ATP + 4 L-glutamate → 10-formyltetrahydrofolate-[Glu](5) + ADP + 3 H2O + H+ + phosphate  (cytoplasm)
   Genes: HMPREF0576_RS01430 and HMPREF0576_RS01430
   MetaNetX MNXR81305

9. formyltetrahydrofolate deformylase, EC 3.5.1.10
   10-Formyltetrahydrofolate + H2O → Formate + H+ + 5,6,7,8-Tetrahydrofolate  (cytoplasm)
   Genes: HMPREF0576_RS04040
   MetaNetX MNXR2317

10. Methylenetetrahydrofolate Dehydrogenase (NADP), EC 1.5.1.5
   5,10-Methylenetetrahydrofolate + NADP+ ⇌ 5,10-Methenyltetrahydrofolate + NADPH  (cytoplasm)
   Genes: HMPREF0576_RS01490 and HMPREF0576_RS01490
   Rhea 22815; KEGG R01220; MetaNetX MNXR101749

11. 5-Formethyltetrahydrofolate Cyclo-Ligase, EC 6.3.3.2
   5-formyltetrahydrofolate(2-) + ATP → ADP + 5,10-Methenyltetrahydrofolate + phosphate  (cytoplasm)
   Genes: HMPREF0576_RS08860
   Rhea 10491; KEGG R02301; MetaNetX MNXR99668

12. 2-amino-4-hydroxy-6-hydroxymethyldihydropteridine diphosphokinase, EC 2.7.6.3
   2-Amino-4-hydroxy-6-hydroxymethyl-7,8-dihydropteridine + ATP → 2-Amino-4-hydroxy-6-hydroxymethyl-7,8-dihydropteridine diphosphate + AMP + H+  (cytoplasm)
   Genes: HMPREF0576_RS00555
   MetaNetX MNXR55638

13. dihydropteroate synthase, EC 2.5.1.15
   2-Amino-4-hydroxy-6-hydroxymethyl-7,8-dihydropteridine diphosphate + 4-Aminobenzoate → Dihydropteroate + Diphosphate  (cytoplasm)
   Genes: HMPREF0576_RS00550
   MetaNetX MNXR69004

14. methylenetetrahydrofolate reductase NADPH2, EC 1.5.1.20
   5-Methyltetrahydrofolate + NADP+ ⇌ 2 H+ + 5,10-Methylenetetrahydrofolate + NADPH  (cytoplasm)
   Genes: HMPREF0576_RS00280
   MetaNetX MNXR3645

15. GTP 7, 8-8, 9-Dihydrolase, EC 3.5.4.16
   GTP + H2O → Formamidopyrimidine nucleoside triphosphate  (cytoplasm)
   Genes: HMPREF0576_RS00545
   MetaNetX MNXR2834

16. Formamidopyrimidine Nucleoside Triphosphate 7, 8-8, 9-Dihydrolase, EC 3.5.4.16
   Formamidopyrimidine nucleoside triphosphate + H2O → 2,5-Diaminopyrimidine nucleoside triphosphate + Formate + H+  (cytoplasm)
   Genes: HMPREF0576_RS00545
   MetaNetX MNXR85297

17. GTP 7, 8-8, 9-Dihydrolase, EC 3.5.4.16
   2,5-Diaminopyrimidine nucleoside triphosphate → 2,5-Diamino-6-(5-triphosphoryl-3,4-trihydroxy-2-oxopentyl)- amino-4-oxopyrimidine  (cytoplasm)
   Genes: HMPREF0576_RS00545
   MetaNetX MNXR74388

18. 2-Amino-4-Hydroxy-6- (Erythro-1, 2, 3-Trihydroxypropyl) Dihydropteridine Triphosphate 7, 8-8, 9-Dihydrolase, EC 3.5.4.16
   7,8-dihydroneopterin 3-triphosphate(4-) + H2O → 2,5-Diamino-6-(5-triphosphoryl-3,4-trihydroxy-2-oxopentyl)- amino-4-oxopyrimidine  (cytoplasm)
   Genes: HMPREF0576_RS00545
   MetaNetX MNXR74304

Genes: HMPREF0576_RS02105, HMPREF0576_RS01430, HMPREF0576_RS00550, HMPREF0576_RS01485, HMPREF0576_RS08860, HMPREF0576_RS04040, HMPREF0576_RS00555, HMPREF0576_RS00280, HMPREF0576_RS01490, HMPREF0576_RS00545

Subsystem: Folate metabolism